Phospholipid biosynthesis in Salinarchaeum Harcht-Bsk1

Genome GCF_000403645.1 (Euryarchaeota); 5 of 8 orthologous groups present.

- CdsA, CDP-diglyceride synthetase (COG0575; EC 2.7.7.41): L593_RS07390 (WP_020446319.1, 180 aa)
  a 1,2-diacyl-sn-glycero-3-phosphate + CTP + H(+) = a CDP-1,2-diacyl-sn-glycerol + diphosphate
- Cls, Phosphatidylserine/phosphatidylglycerophosphate/cardiolipin synthase (COG1502; EC 2.7.8.8): L593_RS00070 (WP_081638611.1, 580 aa)
  a CDP-1,2-diacyl-sn-glycerol + L-serine = a 1,2-diacyl-sn-glycero-3-phospho-L-serine + CMP + H(+)
- Psd, Phosphatidylserine decarboxylase (COG0688; EC 4.1.1.65): L593_RS12835 (WP_020447399.1, 203 aa)
  a 1,2-diacyl-sn-glycero-3-phospho-L-serine + H(+) = a 1,2-diacyl-sn-glycero-3-phosphoethanolamine + CO2
- PgsA, Phosphatidylglycerophosphate synthase (COG0558; EC 2.7.8.5): L593_RS10860 (WP_020447013.1, 202 aa)
  a CDP-1,2-diacyl-sn-glycerol + sn-glycerol 3-phosphate = a 1,2-diacyl-sn-glycero-3-phospho-(1'-sn-glycero-3'-phosphate) + CMP + H(+)
- PgpB, Membrane-associated phospholipid phosphatase (COG0671; EC 3.1.3.27): L593_RS08320 (WP_020446510.1, 331 aa)
  a 1,2-diacyl-sn-glycero-3-phospho-(1'-sn-glycero-3'-phosphate) + H2O = a 1,2-diacyl-sn-glycero-3-phospho-(1'-sn-glycerol) + phosphate
Not found in this genome: PlsB (COG2937), PlsC (COG0204), PgpA (COG1267)
